Protein lipoylation via endogenous pathway in Photorhabdus temperata J3

Class: Protein modification. Proteins placed by automatic annotation (unreviewed entries).

Sub-pathway: protein N(6)-(lipoyl)lysine from octanoyl-[acyl-carrier-protein]
Step 1 of 2: lipoyl(octanoyl) transferase (EC 2.3.1.181). Genes: lipB (O185_08955, U7R1J2)
  octanoyl-[ACP] + L-lysyl-[protein] = N(6)-octanoyl-L-lysyl-[protein] + holo-[ACP] + H(+) [RHEA:17665]
Step 2 of 2: lipoyl synthase (EC 2.8.1.8). Genes: lipA (O185_08950, U7QZD9)
  [[Fe-S] cluster scaffold protein carrying a second [4Fe-4S](2+) cluster] + N(6)-octanoyl-L-lysyl-[protein] + 2 oxidized [2Fe-2S]-[ferredoxin] + 2 S-adenosyl-L-methionine + 4 H(+) = [[Fe-S] cluster scaffold protein] + N(6)-[(R)-dihydrolipoyl]-L-lysyl-[protein] + 4 Fe(3+) + 2 hydrogen sulfide + 2 5'-deoxyadenosine + 2 L-methionine + 2 reduced [2Fe-2S]-[ferredoxin] [RHEA:16585]
